Teichoic acid biosynthesis - Acaryochloris marina
KEGG pathway amr00552
Organism: Acaryochloris marina (Prokaryotes > Bacteria > Cyanobacteriota > Acaryochloris)
Derived from the reference map by orthology, which does not show that the pathway is active here.
Class: Metabolism > Glycan biosynthesis and metabolism

[Reactions]
  di-trans,poly-cis-Undecaprenyl diphosphate => di-trans,poly-cis-Undecaprenyl phosphate. di-trans,poly-cis-Undecaprenyl diphosphate + H2O <=> di-trans,poly-cis-Undecaprenyl phosphate + Orthophosphate (R05627, EC 3.6.1.27). Catalysed by undecaprenyl-diphosphatase: uppP (AM1_1064).
  UDP-N-acetyl-D-glucosamine + di-trans,poly-cis-Undecaprenyl phosphate => N-Acetyl-alpha-D-glucosaminyl-diphospho-ditrans,octacis-undecaprenol. UDP-N-acetyl-D-glucosamine + di-trans,poly-cis-Undecaprenyl phosphate <=> N-Acetyl-alpha-D-glucosaminyl-diphospho-ditrans,octacis-undecaprenol + UMP (R12859, EC 2.7.8.33). Catalysed by UDP-GlcNAc:undecaprenyl-phosphate/decaprenyl-phosphate GlcNAc-1-phosphate transferase: AM1_1939.
  N-Acetyl-alpha-D-glucosaminyl-diphospho-ditrans,octacis-undecaprenol + UDP-N-acetyl-D-mannosamine => N-Acetyl-beta-D-mannosaminyl-(1->4)-N-acetyl-alpha-D-glucosaminyl-diphospho-ditrans,octacis-undecaprenol. UDP-N-acetyl-D-mannosamine + N-Acetyl-alpha-D-glucosaminyl-diphospho-ditrans,octacis-undecaprenol <=> N-Acetyl-beta-D-mannosaminyl-(1->4)-N-acetyl-alpha-D-glucosaminyl-diphospho-ditrans,octacis-undecaprenol + UDP (R06129, EC 2.4.1.187). Catalysed by N-acetylglucosaminyldiphosphoundecaprenol N-acetyl-beta-D-mannosaminyltransferase: AM1_6391, AM1_A0057, AM1_0283, AM1_1848, AM1_5759, AM1_C0060.

[Other genes on the map]
  AM1_4546: cell envelope-related transcriptional attenuator, putative [K01005; EC 2.7.8.-]
